A KEGG organism pathway
Organism: Vibrio alfacsensis (Prokaryotes > Bacteria > other Gammaproteobacteria > Vibrio)
Genes are placed on KEGG's reference pathway by orthology. The organism may not use every step.

[Reaction sequence 1]
(1) Nitrate => Nitrite. Nitrite + Acceptor + H2O <=> Nitrate + Reduced acceptor (R00798, EC 1.7.99.-). Catalysed by assimilatory nitrate reductase catalytic subunit: D1115_19495; nitrate reductase (cytochrome): napA (D1115_20245); nitrate reductase (cytochrome), electron transfer subunit: D1115_20250. Alternatively: 2 Ferrocytochrome + Nitrate <=> 2 Ferricytochrome + Nitrite + H2O (R03071, EC 1.9.6.1). Catalysed by nitrate reductase (cytochrome): napA.
(2) Nitrite => Ammonia. Ammonia + 3 NAD+ + 2 H2O <=> Nitrite + 3 NADH + 3 H+ (R00787, EC 1.7.1.15). Catalysed by nitrite reductase (NADH) large subunit: D1115_19140, D1115_19450; nitrite reductase (NADH) small subunit: nirD (D1115_19135), nirD (D1115_19445).

[Further reactions]
* Ammonia => L-Glutamine. ATP + L-Glutamate + Ammonia <=> ADP + Orthophosphate + L-Glutamine (R00253, EC 6.3.1.2). Catalysed by glutamine synthetase: D1115_14645.
* L-Glutamate <=> Ammonia. L-Glutamate + NADP+ + H2O <=> 2-Oxoglutarate + Ammonia + NADPH + H+ (R00248, EC 1.4.1.13). Catalysed by glutamate synthase (NADPH) large chain: D1115_12930, D1115_12940; glutamate synthase (NADPH) small chain: D1115_05980, D1115_12935, D1115_12945.
* L-Glutamine => L-Glutamate. 2 L-Glutamate + NADP+ <=> L-Glutamine + 2-Oxoglutarate + NADPH + H+ (R00114, EC 1.4.1.13). Catalysed by glutamate synthase (NADPH) large chain: D1115_12930, D1115_12940; glutamate synthase (NADPH) small chain: D1115_05980, D1115_12935, D1115_12945.
* CO2 => HCO3-. HCO3- + H+ <=> CO2 + H2O (R10092, EC 4.2.1.1). Catalysed by carbonic anhydrase: D1115_03080.
* Hydroxylamine => Ammonia. Ammonia + NAD+ + H2O <=> Hydroxylamine + NADH + H+ (R00143, EC 1.7.99.1). Catalysed by hydroxylamine reductase: D1115_05935.

[Other genes on the map]
* D1115_19465: nitrate ABC transporter substrate-binding protein [K15576]
* D1115_19460: ABC transporter permease [K15577]
* D1115_19455: ABC transporter ATP-binding protein [K15578; EC 7.3.2.4]

The pathway described above: Nitrogen metabolism - Vibrio alfacsensis
KEGG pathway vaf00910
Class: Metabolism > Energy metabolism

[Modules complete in this genome]
* Dissimilatory nitrate reduction, nitrate => ammonia (M00530)
